type IV lipoteichoic acid biosynthesis (S. pneumoniae) in Massilicoli timonensis
Subsystem of SRR22360836_bin.4 (ParkinsonLab/Chicken_microbiome), a genome-scale metabolic model of Massilicoli timonensis. It holds 3 reactions and 1 gene.
The model file names no subsystems; reactions are grouped by the subsystem or pathway that their identifiers have in BiGG, VMH, KEGG or MetaCyc, so a group may be only a fragment of its pathway.

1. ATP:choline phosphotransferase, EC 2.7.1.32
   ATP + Choline => H+ + ADP + Phosphocholine  (cytosol)
   Genes: k141_56056_981_2561

2. CTP:choline-phosphate cytidylyltransferase, EC 2.7.7.15
   CTP + Phosphocholine <=> PPi + CDPcholine  (cytosol)
   Genes: k141_56056_981_2561

3. CTP:choline-phosphate cytidylyltransferase, EC 2.7.7.15
   CTP + 2-Trimethylaminoethylphosphonate <=> PPi + CMP-2-trimethylaminoethylphosphonate  (cytosol)
   Genes: k141_56056_981_2561